MapMan bin: Protein biosynthesis > organelle machinery > plastidial ribosome > small ribosomal subunit proteome > component psRPS17
Species: Solanum lycopersicum
Database: MapMan bin assignment (PLAZA 5.0)
Identifier: 17.7.2.2.17
Parent bin: Protein biosynthesis > organelle machinery > plastidial ribosome > small ribosomal subunit proteome

Genes assigned to this bin (1):
- Solyc03g120630.4
